Clusters of the STRING functional association network
Organism: Citrus x clementina

Mixed, incl. VCP-NPL4-UFD1 AAA ATPase complex, and UBX domain: V4RIR9_9ROSI, V4RJI6_9ROSI, V4S3V1_9ROSI, V4S3Y2_9ROSI, V4SD54_9ROSI, V4SGY4_9ROSI, V4SHD8_9ROSI, V4SL33_9ROSI, V4SSR4_9ROSI, V4SUD3_9ROSI, V4SXU9_9ROSI, V4SZ47_9ROSI, V4T1Y7_9ROSI, V4T572_9ROSI, V4TD24_9ROSI, V4TK88_9ROSI, V4TV27_9ROSI, V4TX90_9ROSI, V4TY01_9ROSI, V4U3C0_9ROSI, V4U3T7_9ROSI, V4U654_9ROSI, V4U9N1_9ROSI, V4UC56_9ROSI, V4UFS7_9ROSI, V4UMR2_9ROSI, V4US17_9ROSI, V4UXH1_9ROSI, V4VFC4_9ROSI, V4VK53_9ROSI, V4VK56_9ROSI
Mixed, incl. VCP-NPL4-UFD1 AAA ATPase complex, and Domain present in ubiquitin-regulatory proteins: V4RIR9_9ROSI, V4RJI6_9ROSI, V4S3V1_9ROSI, V4S3Y2_9ROSI, V4SD54_9ROSI, V4SGY4_9ROSI, V4SHD8_9ROSI, V4SL33_9ROSI, V4SUD3_9ROSI, V4SXU9_9ROSI, V4SZ47_9ROSI, V4T1Y7_9ROSI, V4TD24_9ROSI, V4TK88_9ROSI, V4TV27_9ROSI, V4TY01_9ROSI, V4U654_9ROSI, V4U9N1_9ROSI, V4UC56_9ROSI, V4UFS7_9ROSI, V4UMR2_9ROSI, V4US17_9ROSI, V4UXH1_9ROSI, V4VFC4_9ROSI, V4VK53_9ROSI, V4VK56_9ROSI
VCP-NPL4-UFD1 AAA ATPase complex, and Domain present in ubiquitin-regulatory proteins: V4RJI6_9ROSI, V4S3V1_9ROSI, V4S3Y2_9ROSI, V4SD54_9ROSI, V4SGY4_9ROSI, V4SHD8_9ROSI, V4SL33_9ROSI, V4SUD3_9ROSI, V4SXU9_9ROSI, V4TK88_9ROSI, V4TV27_9ROSI, V4U654_9ROSI, V4U9N1_9ROSI, V4UC56_9ROSI, V4UFS7_9ROSI, V4UMR2_9ROSI, V4US17_9ROSI, V4UXH1_9ROSI, V4VK53_9ROSI, V4VK56_9ROSI
Mixed, incl. Ufd1-like, Nn domain, and Ubiquitin elongating factor core: V4S3V1_9ROSI, V4S3Y2_9ROSI, V4SD54_9ROSI, V4SGY4_9ROSI, V4SHD8_9ROSI, V4SUD3_9ROSI, V4SXU9_9ROSI, V4TV27_9ROSI, V4UMR2_9ROSI, V4US17_9ROSI, V4UXH1_9ROSI, V4VK53_9ROSI
Ufd1-like, Nn domain, and Ubiquitin elongating factor core: V4S3Y2_9ROSI, V4SD54_9ROSI, V4SGY4_9ROSI, V4SXU9_9ROSI, V4UMR2_9ROSI, V4UXH1_9ROSI
SEP domain, and PUB domain: V4RJI6_9ROSI, V4SL33_9ROSI, V4TK88_9ROSI, V4U654_9ROSI, V4UFS7_9ROSI
Mixed, incl. Derlin, and Sel1-like repeat: V4RL52_9ROSI, V4S3E9_9ROSI, V4SRW7_9ROSI, V4STN0_9ROSI, V4T850_9ROSI, V4TG08_9ROSI, V4TNT7_9ROSI, V4TQJ6_9ROSI, V4TR87_9ROSI, V4U2P5_9ROSI, V4UID5_9ROSI, V4UJZ6_9ROSI, V4UQ02_9ROSI, V4W7W8_9ROSI, V4WCN3_9ROSI, V4WE88_9ROSI, V4WEZ9_9ROSI
Mixed, incl. Derlin, and Sel1-like repeat: V4RL52_9ROSI, V4SRW7_9ROSI, V4T850_9ROSI, V4TNT7_9ROSI, V4TQJ6_9ROSI, V4U2P5_9ROSI, V4UID5_9ROSI, V4UJZ6_9ROSI, V4UQ02_9ROSI, V4W7W8_9ROSI, V4WCN3_9ROSI, V4WE88_9ROSI
Endoplasmic reticulum to cytosol transport, and Derlin: V4SRW7_9ROSI, V4U2P5_9ROSI, V4UQ02_9ROSI, V4W7W8_9ROSI, V4WE88_9ROSI
Mixed, incl. TRASH domain, and Ribosomal protein L24: V4TTZ6_9ROSI, V4U5Y8_9ROSI, V4U684_9ROSI, V4UF79_9ROSI, V4UH05_9ROSI
UBA-like domain, and Methyltransferase-like protein 22: V4S2T7_9ROSI, V4T0W2_9ROSI, V4UBE0_9ROSI, V4VY82_9ROSI, V4W130_9ROSI
Inactivation of APC/C via direct inhibition of the APC/C complex, and Cyclin-dependent protein kinase holoenzyme complex: V4RIP8_9ROSI, V4RZ51_9ROSI, V4S1J6_9ROSI, V4S2I5_9ROSI, V4S2Z1_9ROSI, V4S531_9ROSI, V4S5U6_9ROSI, V4S7L3_9ROSI, V4S9L2_9ROSI, V4S9R5_9ROSI, V4SA29_9ROSI, V4SB48_9ROSI, V4SBC0_9ROSI, V4SDA5_9ROSI, V4SEL5_9ROSI, V4SFU4_9ROSI, V4SIF7_9ROSI, V4SKN9_9ROSI, V4SLF4_9ROSI, V4SLT3_9ROSI, V4SW50_9ROSI, V4SWM0_9ROSI, V4SXJ6_9ROSI, V4SYG6_9ROSI, V4SYQ1_9ROSI, V4T135_9ROSI, V4T2G0_9ROSI, V4T2X8_9ROSI, V4T641_9ROSI, V4T8I9_9ROSI, V4TBS9_9ROSI, V4TF72_9ROSI, V4TFB1_9ROSI, V4TIE2_9ROSI, V4TLG7_9ROSI, V4TQJ8_9ROSI, V4TVG7_9ROSI, V4TVH1_9ROSI, V4TYD7_9ROSI, V4U8A3_9ROSI, V4UAK9_9ROSI, V4UB18_9ROSI, V4UDZ4_9ROSI, V4UE59_9ROSI, V4UEK8_9ROSI, V4UGK7_9ROSI, V4UTG5_9ROSI, V4UVP1_9ROSI, V4V9V3_9ROSI, V4VDA7_9ROSI, V4VF18_9ROSI, V4VGR3_9ROSI, V4VMC1_9ROSI, V4VRM8_9ROSI, V4VRN7_9ROSI, V4VW05_9ROSI, V4W5M3_9ROSI, V4WBQ1_9ROSI, V4WIJ4_9ROSI
Phosphorylation of the APC/C, and The WD repeat Cdc20/Fizzy family: V4RIP8_9ROSI, V4S2I5_9ROSI, V4S2Z1_9ROSI, V4S5U6_9ROSI, V4S7L3_9ROSI, V4S9L2_9ROSI, V4S9R5_9ROSI, V4SA29_9ROSI, V4SB48_9ROSI, V4SEL5_9ROSI, V4SW50_9ROSI, V4SXJ6_9ROSI, V4SYG6_9ROSI, V4SYQ1_9ROSI, V4T2G0_9ROSI, V4T2X8_9ROSI, V4T641_9ROSI, V4T8I9_9ROSI, V4TBS9_9ROSI, V4TF72_9ROSI, V4TFB1_9ROSI, V4TIE2_9ROSI, V4TLG7_9ROSI, V4TQJ8_9ROSI, V4TVG7_9ROSI, V4TVH1_9ROSI, V4TYD7_9ROSI, V4UB18_9ROSI, V4UDZ4_9ROSI, V4UE59_9ROSI, V4UEK8_9ROSI, V4UVP1_9ROSI, V4V9V3_9ROSI, V4VDA7_9ROSI, V4VF18_9ROSI, V4VGR3_9ROSI, V4VMC1_9ROSI, V4VRM8_9ROSI, V4VRN7_9ROSI, V4WIJ4_9ROSI
Phosphorylation of the APC/C, and The WD repeat Cdc20/Fizzy family: V4S2I5_9ROSI, V4S2Z1_9ROSI, V4S5U6_9ROSI, V4S7L3_9ROSI, V4S9L2_9ROSI, V4S9R5_9ROSI, V4SB48_9ROSI, V4SEL5_9ROSI, V4SW50_9ROSI, V4SXJ6_9ROSI, V4SYG6_9ROSI, V4T2G0_9ROSI, V4T641_9ROSI, V4T8I9_9ROSI, V4TBS9_9ROSI, V4TF72_9ROSI, V4TFB1_9ROSI, V4TIE2_9ROSI, V4TLG7_9ROSI, V4TQJ8_9ROSI, V4TVG7_9ROSI, V4TVH1_9ROSI, V4TYD7_9ROSI, V4UB18_9ROSI, V4UDZ4_9ROSI, V4UE59_9ROSI, V4UEK8_9ROSI, V4V9V3_9ROSI, V4VDA7_9ROSI, V4VF18_9ROSI, V4VGR3_9ROSI, V4VMC1_9ROSI, V4VRM8_9ROSI, V4VRN7_9ROSI, V4WIJ4_9ROSI
Phosphorylation of the APC/C, and The WD repeat Cdc20/Fizzy family: V4S2I5_9ROSI, V4S2Z1_9ROSI, V4S5U6_9ROSI, V4S7L3_9ROSI, V4S9L2_9ROSI, V4S9R5_9ROSI, V4SB48_9ROSI, V4SW50_9ROSI, V4SYG6_9ROSI, V4T2G0_9ROSI, V4T641_9ROSI, V4TBS9_9ROSI, V4TF72_9ROSI, V4TFB1_9ROSI, V4TIE2_9ROSI, V4TLG7_9ROSI, V4TQJ8_9ROSI, V4TYD7_9ROSI, V4UB18_9ROSI, V4UDZ4_9ROSI, V4UE59_9ROSI, V4UEK8_9ROSI, V4V9V3_9ROSI, V4VDA7_9ROSI, V4VF18_9ROSI, V4VGR3_9ROSI, V4VMC1_9ROSI, V4VRM8_9ROSI
Phosphorylation of the APC/C, and Mad3/Bub1 homology region 1: V4S2I5_9ROSI, V4S5U6_9ROSI, V4S7L3_9ROSI, V4S9L2_9ROSI, V4S9R5_9ROSI, V4SB48_9ROSI, V4SW50_9ROSI, V4SYG6_9ROSI, V4T641_9ROSI, V4TBS9_9ROSI, V4TF72_9ROSI, V4TIE2_9ROSI, V4TLG7_9ROSI, V4TYD7_9ROSI, V4UB18_9ROSI, V4UDZ4_9ROSI, V4UE59_9ROSI, V4UEK8_9ROSI, V4V9V3_9ROSI, V4VDA7_9ROSI, V4VGR3_9ROSI, V4VMC1_9ROSI, V4VRM8_9ROSI
Phosphorylation of the APC/C: V4S2I5_9ROSI, V4S5U6_9ROSI, V4S7L3_9ROSI, V4SYG6_9ROSI, V4T641_9ROSI, V4TF72_9ROSI, V4TIE2_9ROSI, V4TYD7_9ROSI, V4UB18_9ROSI, V4UDZ4_9ROSI, V4UE59_9ROSI, V4UEK8_9ROSI, V4V9V3_9ROSI, V4VDA7_9ROSI, V4VMC1_9ROSI, V4VRM8_9ROSI
Protein K11-linked ubiquitination, and Cdc23: V4S2I5_9ROSI, V4S5U6_9ROSI, V4S7L3_9ROSI, V4SYG6_9ROSI, V4TF72_9ROSI, V4UE59_9ROSI, V4UEK8_9ROSI, V4V9V3_9ROSI, V4VDA7_9ROSI, V4VMC1_9ROSI
Protein K11-linked ubiquitination: V4S5U6_9ROSI, V4UE59_9ROSI, V4V9V3_9ROSI, V4VDA7_9ROSI, V4VMC1_9ROSI
Cyclin A/B-like, and Cyclin binding: V4RZ51_9ROSI, V4S1J6_9ROSI, V4S531_9ROSI, V4SBC0_9ROSI, V4SDA5_9ROSI, V4SFU4_9ROSI, V4SIF7_9ROSI, V4SKN9_9ROSI, V4SLT3_9ROSI, V4SWM0_9ROSI, V4T135_9ROSI, V4U8A3_9ROSI, V4UAK9_9ROSI, V4UTG5_9ROSI, V4VW05_9ROSI, V4W5M3_9ROSI, V4WBQ1_9ROSI
Mixed, incl. Cyclin A/B-like, and Cyclin binding: V4RZ51_9ROSI, V4S531_9ROSI, V4SBC0_9ROSI, V4SFU4_9ROSI, V4SLT3_9ROSI, V4SWM0_9ROSI, V4U8A3_9ROSI, V4UAK9_9ROSI, V4UTG5_9ROSI, V4VW05_9ROSI, V4W5M3_9ROSI, V4WBQ1_9ROSI
Mixed, incl. Cyclin, C-terminal domain, and Cyclin A/B-like: V4S531_9ROSI, V4SBC0_9ROSI, V4SWM0_9ROSI, V4VW05_9ROSI, V4W5M3_9ROSI
Cytosolic small ribosomal subunit, and Ribosomal S17: V4RGP4_9ROSI, V4RJX1_9ROSI, V4RLB2_9ROSI, V4RSB2_9ROSI, V4RZM7_9ROSI, V4S3T5_9ROSI, V4S4K9_9ROSI, V4S723_9ROSI, V4S8E9_9ROSI, V4S920_9ROSI, V4SF69_9ROSI, V4SG60_9ROSI, V4SGJ1_9ROSI, V4SM89_9ROSI, V4SN48_9ROSI, V4SQH9_9ROSI, V4ST01_9ROSI, V4SVI6_9ROSI, V4SW27_9ROSI, V4SWD9_9ROSI, V4SWJ0_9ROSI, V4SY92_9ROSI, V4T124_9ROSI, V4T3N8_9ROSI, V4T5G2_9ROSI, V4T6I9_9ROSI, V4TAQ1_9ROSI, V4TBM3_9ROSI, V4TQF8_9ROSI, V4TS11_9ROSI, V4TZG1_9ROSI, V4U1Z6_9ROSI, V4U547_9ROSI, V4UAJ9_9ROSI, V4UK23_9ROSI, V4UMI4_9ROSI, V4UUB6_9ROSI, V4UUQ0_9ROSI, V4UXJ0_9ROSI, V4V1F1_9ROSI, V4VH59_9ROSI, V4VJ85_9ROSI, V4VNI2_9ROSI, V4VSP8_9ROSI, V4VZL6_9ROSI
Mixed, incl. Cyclin, C-terminal domain, and Protein kinase inhibitor: V4S0W1_9ROSI, V4SNX7_9ROSI, V4SPQ2_9ROSI, V4TBU4_9ROSI, V4USH4_9ROSI
Catabolite repression, and Negative regulation of meiotic nuclear division: V4S3T1_9ROSI, V4S4Q9_9ROSI, V4SFA4_9ROSI, V4SMY2_9ROSI, V4SQ13_9ROSI, V4SR78_9ROSI
Cytosolic small ribosomal subunit, and Ribosomal S17: V4RGP4_9ROSI, V4RJX1_9ROSI, V4RLB2_9ROSI, V4RSB2_9ROSI, V4RZM7_9ROSI, V4S3T5_9ROSI, V4S4K9_9ROSI, V4S723_9ROSI, V4S8E9_9ROSI, V4S920_9ROSI, V4SF69_9ROSI, V4SG60_9ROSI, V4SGJ1_9ROSI, V4SM89_9ROSI, V4SN48_9ROSI, V4SQH9_9ROSI, V4ST01_9ROSI, V4SVI6_9ROSI, V4SW27_9ROSI, V4SWD9_9ROSI, V4SWJ0_9ROSI, V4SY92_9ROSI, V4T124_9ROSI, V4T3N8_9ROSI, V4T5G2_9ROSI, V4T6I9_9ROSI, V4TAQ1_9ROSI, V4TBM3_9ROSI, V4TQF8_9ROSI, V4TS11_9ROSI, V4TZG1_9ROSI, V4U1Z6_9ROSI, V4UAJ9_9ROSI, V4UK23_9ROSI, V4UMI4_9ROSI, V4UUQ0_9ROSI, V4UXJ0_9ROSI, V4VJ85_9ROSI, V4VNI2_9ROSI, V4VSP8_9ROSI
Mixed, incl. Aurora kinase-like, and PIR2-like, helical domain: V4S2M3_9ROSI, V4TSP9_9ROSI, V4UD47_9ROSI, V4VCA6_9ROSI, V4VEE7_9ROSI, V4VLA3_9ROSI, V4VYE4_9ROSI
Microtubule motor activity, and Condensed chromosome, centromeric region: V4RHQ0_9ROSI, V4RQI5_9ROSI, V4RRS2_9ROSI, V4RXB2_9ROSI, V4RY87_9ROSI, V4RYB3_9ROSI, V4S264_9ROSI, V4S825_9ROSI, V4SDR4_9ROSI, V4SE07_9ROSI, V4SF67_9ROSI, V4SGH7_9ROSI, V4SJQ0_9ROSI, V4SMW8_9ROSI, V4SQE7_9ROSI, V4SQY3_9ROSI, V4SRQ8_9ROSI, V4SSZ7_9ROSI, V4SU30_9ROSI, V4SUG6_9ROSI, V4SVA7_9ROSI, V4SYW9_9ROSI, V4T0R9_9ROSI, V4T1L7_9ROSI, V4T1P7_9ROSI, V4T511_9ROSI, V4T6V6_9ROSI, V4TB22_9ROSI, V4TB88_9ROSI, V4TBK0_9ROSI, V4TIR7_9ROSI, V4TLG8_9ROSI, V4TPI1_9ROSI, V4TT92_9ROSI, V4TXT9_9ROSI, V4U331_9ROSI, V4U6L6_9ROSI, V4U8M4_9ROSI, V4UEA2_9ROSI, V4UEY0_9ROSI, V4UHV5_9ROSI, V4UHX6_9ROSI, V4UKW3_9ROSI, V4URU0_9ROSI, V4UWH4_9ROSI, V4V0E7_9ROSI, V4V535_9ROSI, V4V5T3_9ROSI, V4V784_9ROSI, V4V886_9ROSI, V4W0K5_9ROSI
Mixed, incl. Mitotic sister chromatid segregation, and Kinesin-like protein: V4RHQ0_9ROSI, V4RRS2_9ROSI, V4RXB2_9ROSI, V4RY87_9ROSI, V4RYB3_9ROSI, V4S264_9ROSI, V4S825_9ROSI, V4SDR4_9ROSI, V4SE07_9ROSI, V4SF67_9ROSI, V4SGH7_9ROSI, V4SJQ0_9ROSI, V4SMW8_9ROSI, V4SQE7_9ROSI, V4SQY3_9ROSI, V4SRQ8_9ROSI, V4SSZ7_9ROSI, V4SU30_9ROSI, V4SUG6_9ROSI, V4SVA7_9ROSI, V4T0R9_9ROSI, V4T1P7_9ROSI, V4T511_9ROSI, V4T6V6_9ROSI, V4TB22_9ROSI, V4TB88_9ROSI, V4TBK0_9ROSI, V4TIR7_9ROSI, V4TLG8_9ROSI, V4TPI1_9ROSI, V4TT92_9ROSI, V4U331_9ROSI, V4U6L6_9ROSI, V4U8M4_9ROSI, V4UEA2_9ROSI, V4UEY0_9ROSI, V4UHV5_9ROSI, V4UHX6_9ROSI, V4UKW3_9ROSI, V4URU0_9ROSI, V4UWH4_9ROSI, V4V0E7_9ROSI, V4V535_9ROSI, V4V5T3_9ROSI, V4V784_9ROSI, V4W0K5_9ROSI
Mixed, incl. Mitotic sister chromatid segregation, and Microtubule-associated protein, MAP65/Ase1/PRC1: V4RHQ0_9ROSI, V4RXB2_9ROSI, V4RY87_9ROSI, V4RYB3_9ROSI, V4S264_9ROSI, V4S825_9ROSI, V4SDR4_9ROSI, V4SF67_9ROSI, V4SGH7_9ROSI, V4SJQ0_9ROSI, V4SMW8_9ROSI, V4SQE7_9ROSI, V4SRQ8_9ROSI, V4SSZ7_9ROSI, V4SU30_9ROSI, V4SUG6_9ROSI, V4SVA7_9ROSI, V4T0R9_9ROSI, V4T1P7_9ROSI, V4T511_9ROSI, V4TB22_9ROSI, V4TB88_9ROSI, V4TBK0_9ROSI, V4TLG8_9ROSI, V4TPI1_9ROSI, V4TT92_9ROSI, V4U331_9ROSI, V4U6L6_9ROSI, V4U8M4_9ROSI, V4UEA2_9ROSI, V4UEY0_9ROSI, V4UHV5_9ROSI, V4UHX6_9ROSI, V4UKW3_9ROSI, V4URU0_9ROSI, V4V0E7_9ROSI, V4V535_9ROSI, V4V5T3_9ROSI, V4V784_9ROSI, V4W0K5_9ROSI
Mixed, incl. Spindle elongation, and Microtubule-associated protein, MAP65/Ase1/PRC1: V4RHQ0_9ROSI, V4RXB2_9ROSI, V4S264_9ROSI, V4S825_9ROSI, V4SDR4_9ROSI, V4SF67_9ROSI, V4SGH7_9ROSI, V4SJQ0_9ROSI, V4SMW8_9ROSI, V4SRQ8_9ROSI, V4SU30_9ROSI, V4SVA7_9ROSI, V4T0R9_9ROSI, V4T1P7_9ROSI, V4TB22_9ROSI, V4TB88_9ROSI, V4TBK0_9ROSI, V4TLG8_9ROSI, V4TT92_9ROSI, V4U331_9ROSI, V4U8M4_9ROSI, V4UEA2_9ROSI, V4UHX6_9ROSI, V4UKW3_9ROSI, V4URU0_9ROSI, V4V0E7_9ROSI, V4V535_9ROSI, V4V5T3_9ROSI, V4V784_9ROSI, V4W0K5_9ROSI
Spindle elongation, and Kinetochore: V4RXB2_9ROSI, V4S264_9ROSI, V4S825_9ROSI, V4SGH7_9ROSI, V4SJQ0_9ROSI, V4SMW8_9ROSI, V4SRQ8_9ROSI, V4SU30_9ROSI, V4SVA7_9ROSI, V4T0R9_9ROSI, V4T1P7_9ROSI, V4TB22_9ROSI, V4TB88_9ROSI, V4TLG8_9ROSI, V4TT92_9ROSI, V4U8M4_9ROSI, V4UEA2_9ROSI, V4UHX6_9ROSI, V4UKW3_9ROSI, V4URU0_9ROSI, V4V0E7_9ROSI, V4V535_9ROSI, V4V5T3_9ROSI, V4V784_9ROSI, V4W0K5_9ROSI
Kinetochore, and The WD repeat Cdc20/Fizzy family: V4RXB2_9ROSI, V4SMW8_9ROSI, V4SRQ8_9ROSI, V4SU30_9ROSI, V4SVA7_9ROSI, V4T0R9_9ROSI, V4T1P7_9ROSI, V4TB22_9ROSI, V4TB88_9ROSI, V4TLG8_9ROSI, V4TT92_9ROSI, V4U8M4_9ROSI, V4UKW3_9ROSI, V4V0E7_9ROSI, V4V5T3_9ROSI, V4W0K5_9ROSI
Kinetochore, and The WD repeat Cdc20/Fizzy family: V4SU30_9ROSI, V4SVA7_9ROSI, V4T0R9_9ROSI, V4TB22_9ROSI, V4TB88_9ROSI, V4TT92_9ROSI, V4U8M4_9ROSI, V4UKW3_9ROSI, V4V0E7_9ROSI, V4V5T3_9ROSI, V4W0K5_9ROSI
NMS complex, and Protein localization to kinetochore: V4TT92_9ROSI, V4UKW3_9ROSI, V4V0E7_9ROSI, V4V5T3_9ROSI, V4W0K5_9ROSI
Spindle checkpoint signaling, and The WD repeat Cdc20/Fizzy family: V4SU30_9ROSI, V4SVA7_9ROSI, V4T0R9_9ROSI, V4TB22_9ROSI, V4TB88_9ROSI
Cytosolic small ribosomal subunit, and Ribosomal S17: V4RGP4_9ROSI, V4RJX1_9ROSI, V4RLB2_9ROSI, V4RZM7_9ROSI, V4S3T5_9ROSI, V4S4K9_9ROSI, V4S723_9ROSI, V4S920_9ROSI, V4SF69_9ROSI, V4SG60_9ROSI, V4SM89_9ROSI, V4SQH9_9ROSI, V4ST01_9ROSI, V4SW27_9ROSI, V4SWD9_9ROSI, V4SWJ0_9ROSI, V4SY92_9ROSI, V4T124_9ROSI, V4T3N8_9ROSI, V4T5G2_9ROSI, V4T6I9_9ROSI, V4TAQ1_9ROSI, V4TBM3_9ROSI, V4TQF8_9ROSI, V4TS11_9ROSI, V4TZG1_9ROSI, V4U1Z6_9ROSI, V4UAJ9_9ROSI, V4UK23_9ROSI, V4UMI4_9ROSI, V4UUQ0_9ROSI, V4UXJ0_9ROSI, V4VJ85_9ROSI, V4VNI2_9ROSI, V4VSP8_9ROSI
Spindle elongation, and Microtubule depolymerization: V4SGH7_9ROSI, V4SJQ0_9ROSI, V4UEA2_9ROSI, V4UHX6_9ROSI, V4V784_9ROSI
Condensin complex, and Mitotic chromosome condensation: V4RY87_9ROSI, V4RYB3_9ROSI, V4SQE7_9ROSI, V4SSZ7_9ROSI, V4SUG6_9ROSI, V4T511_9ROSI, V4TPI1_9ROSI, V4U6L6_9ROSI, V4UEY0_9ROSI, V4UHV5_9ROSI
Mitotic chromosome condensation: V4SSZ7_9ROSI, V4SUG6_9ROSI, V4T511_9ROSI, V4U6L6_9ROSI, V4UHV5_9ROSI
